Organism: Gracilimonas mengyeensis. Proteins placed by automatic annotation (unreviewed entries).

Sub-pathway: formate from pyruvate
Step 1 of 1: formate C-acetyltransferase (EC 2.3.1.54). Genes: SAMN06265219_104222 (A0A521C6V9)
  formate + acetyl-CoA = pyruvate + CoA [RHEA:11844]

Pathway: pyruvate fermentation (fermentation) in Gracilimonas mengyeensis.
